Lysine metabolism in Parageobacillus thermoglucosidasius DSM 2542
Subsystem of EMBL GEMs Parageobacillus thermoglucosidasius DSM 2542, a genome-scale metabolic model of Parageobacillus thermoglucosidasius DSM 2542. It holds 6 reactions and 4 genes.
The model file names no subsystems; reactions are grouped by the subsystem or pathway that their identifiers have in BiGG, VMH, KEGG or MetaCyc, so a group may be only a fragment of its pathway.

- L-Lysine + O2 → CO2 + H+ + H2O + 5-Aminopentanamide in the cytosol. Lysine oxygenase (EC 1.13.12.2), no gene assigned.
- H2O + 5-Aminopentanamide → 5-Aminopentanoate + Ammonia in the cytosol. APENTAMAH (EC 3.5.1.30), encoded by BCV53_RS11310 [WP_003251004_1].
- 2-Oxoglutarate + 5-Aminopentanoate ⇌ L-Glutamate + 5-Oxopentanoate in the cytosol. 5-aminopentanoate:2-oxoglutarate aminotransferase (EC 2.6.1.48), encoded by BCV53_RS11345 [WP_035502730_1].
- H2O + NAD+ + 5-Oxopentanoate → 2 H+ + NADH + Glutarate in the cytosol. Glutarate-semialdehyde:NAD+ oxidoreductase (EC 1.2.1.20), encoded by cspD [WP_003251474_1] or BCV53_RS05410 [WP_003253058_1].
- ATP + CoA + Glutarate → ADP + Phosphate + Glutaryl-CoA in the cytosol. Glutaryl-CoA synthetase (EC 6.2.1.6), no gene assigned.
- FAD + H+ + Glutaryl-CoA → Crotonoyl-CoA + CO2 + FADH2 in the cytosol. Glutaryl-CoA dehydrogenase (citosol) (EC 1.3.99.7), no gene assigned.